protein N-glycosylation initial phase (eukaryotic)

Organism: Zea mays Ky21
Source: MaizeGDB_E2P2_Ky21 E2P2 pathway table (computationally predicted pathway/genome database)

Steps:
1. a dolichyl phosphate + UDP-N-acetyl-α-D-glucosamine => N-acetyl-α-D-glucosaminyl-diphosphodolichol + UMP (EC 2.7.8.15; 2.7.8.15-RXN)
   enzyme: UDP-N-acetylglucosamine--dolichyl-phosphate N-acetylglucosaminephosphotransferase, encoded by Zm00031ab114790, Zm00031ab343390
2. N-acetyl-α-D-glucosaminyl-diphosphodolichol + UDP-N-acetyl-α-D-glucosamine => N-acetyl-β-D-glucosaminyl-(1→4)-N-acetyl-α-D-glucosaminyl-diphosphodolichol + H+ + UDP (EC 2.4.1.141; 2.4.1.141-RXN)
   enzyme: N-acetylglucosaminyldiphosphodolichol N-acetylglucosaminyltransferase, encoded by Zm00031ab002870, Zm00031ab275670, Zm00031ab283520, Zm00031ab300700
3. N-acetyl-β-D-glucosaminyl-(1→4)-N-acetyl-α-D-glucosaminyl-diphosphodolichol + GDP-α-D-mannose => β-D-Man-(1→4)-β-D-GlcNAc-(1→4)-α-D-GlcNAc-diphosphodolichol + H+ + GDP (EC 2.4.1.142; 2.4.1.142-RXN)
   enzyme: chitobiosyldiphosphodolichol beta-mannosyltransferase, encoded by Zm00031ab006390, Zm00031ab319660, Zm00031ab418120
4. β-D-Man-(1→4)-β-D-GlcNAc-(1→4)-α-D-GlcNAc-diphosphodolichol + GDP-α-D-mannose => α-D-Man-(1→3)-β-D-Man-(1→4)-β-D-GlcNAc-(1→4)-α-D-GlcNAc-diphosphodolichol + H+ + GDP (EC 2.4.1.132; RXN-5462)
   enzyme: GDP-Man:Man1GlcNAc2-PP-dolichol alpha-1,3-mannosyltransferase, encoded by Zm00031ab075010, Zm00031ab075080
5. α-D-Man-(1→3)-β-D-Man-(1→4)-β-D-GlcNAc-(1→4)-α-D-GlcNAc-diphosphodolichol + GDP-α-D-mannose => α-D-Man-(1→3)-[α-D-Man-(1→6)]-α-D-Man-(1→4)-β-D-GlcNAc-(1→4)-α-D-GlcNAc-diphosphodolichol + H+ + GDP (EC 2.4.1.257; RXN-5463)
   enzyme: GDP-Man:Man2GlcNAc2-PP-dolichol alpha-1,6-mannosyltransferase, encoded by Zm00031ab075010, Zm00031ab075080
6. α-D-Man-(1→3)-[α-D-Man-(1→6)]-α-D-Man-(1→4)-β-D-GlcNAc-(1→4)-α-D-GlcNAc-diphosphodolichol + 2 GDP-α-D-mannose => α-D-Man-(1→2)-α-D-Man-(1→2)-α-D-Man-(1→3)-[α-D-Man-(1→6)]-β-D-Man-(1→4)-β-D-GlcNAc-(1→4)-α-D-GlcNAc-diphosphodolichol + 2 GDP + 2 H+ (EC 2.4.1.131; RXN-5464)
   enzyme: GDP-Man:Man3GlcNAc2-PP-dolichol alpha-1,2-mannosyltransferase, encoded by Zm00031ab031410
7. α-D-Man-(1→2)-α-D-Man-(1→2)-α-D-Man-(1→3)-[α-D-Man-(1→6)]-β-D-Man-(1→4)-β-D-GlcNAc-(1→4)-α-D-GlcNAc-diphosphodolichol [in] => α-D-Man-(1→2)-α-D-Man-(1→2)-α-D-Man-(1→3)-[α-D-Man-(1→6)]-β-D-Man-(1→4)-β-D-GlcNAc-(1→4)-α-D-GlcNAc-diphosphodolichol [out] (RXN-16592)
   no enzyme is linked to this step in the database
8. GDP-α-D-mannose + a dolichyl phosphate => a dolichyl β-D-mannosyl phosphate + GDP (EC 2.4.1.83; 2.4.1.83-RXN)
   enzyme: dolichyl-phosphate beta-D-mannosyltransferase, encoded by Zm00031ab061790, Zm00031ab065500, Zm00031ab357110
9. a dolichyl β-D-mannosyl phosphate [in] => a dolichyl β-D-mannosyl phosphate [out] (RXN-16594)
   no enzyme is linked to this step in the database
10. α-D-Man-(1→2)-α-D-Man-(1→2)-α-D-Man-(1→3)-[α-D-Man-(1→6)]-β-D-Man-(1→4)-β-D-GlcNAc-(1→4)-α-D-GlcNAc-diphosphodolichol + a dolichyl β-D-mannosyl phosphate => α-D-Man-(1→2)-α-D-Man-(1→2)-α-D-Man-(1→3)-[α-D-Man-(1→3)-α-D-Man-(1→6)]-β-D-Man-(1→4)-β-D-GlcNAc-(1→4)-α-D-GlcNAc-diphosphodolichol + a dolichyl phosphate + H+ (EC 2.4.1.258; RXN-5466)
   enzyme: dolichyl-P-Man:Man5GlcNAc2-PP-dolichol alpha-1,3-mannosyltransferase, encoded by Zm00031ab126930
   follows step 7
11. α-D-Man-(1→2)-α-D-Man-(1→2)-α-D-Man-(1→3)-[α-D-Man-(1→3)-α-D-Man-(1→6)]-β-D-Man-(1→4)-β-D-GlcNAc-(1→4)-α-D-GlcNAc-diphosphodolichol + a dolichyl β-D-mannosyl phosphate => α-D-Man-(1→2)-α-D-Man-(1→2)-α-D-Man-(1→3)-[α-D-Man-(1→2)-α-D-Man-(1→3)-α-D-Man-(1→6)]-β-D-Man-(1→4)-β-D-GlcNAc-(1→4)-α-D-GlcNAc-diphosphodolichol + a dolichyl phosphate + H+ (EC 2.4.1.259; RXN-5467)
   enzyme: dolichyl-P-Man:Man6GlcNAc2-PP-dolichol alpha-1,2-mannosyltransferase, encoded by Zm00031ab124340, Zm00031ab154490, Zm00031ab239070, Zm00031ab383060
12. α-D-Man-(1→2)-α-D-Man-(1→2)-α-D-Man-(1→3)-[α-D-Man-(1→2)-α-D-Man-(1→3)-α-D-Man-(1→6)]-β-D-Man-(1→4)-β-D-GlcNAc-(1→4)-α-D-GlcNAc-diphosphodolichol + a dolichyl β-D-mannosyl phosphate => α-D-Man-a-(1→2)-α-D-Man-(1→2)-α-D-Man-(1→3)-[α-D-Man-(1→2)-α-D-Man-(1→3)-[α-D-Man-(1→6)]-α-D-Man-(1→6)]-β-D-Man-(1→4)-β-D-GlcNAc-(1→4)-α-D-GlcNAc-diphosphodolichol + a dolichyl phosphate + H+ (EC 2.4.1.260; RXN-5468)
   enzyme: dolichyl-P-Man:Man7GlcNAc2-PP-dolichol alpha-1,6-mannosyltransferase, encoded by Zm00031ab077780, Zm00031ab239020, Zm00031ab239070, Zm00031ab445550
13. α-D-Man-a-(1→2)-α-D-Man-(1→2)-α-D-Man-(1→3)-[α-D-Man-(1→2)-α-D-Man-(1→3)-[α-D-Man-(1→6)]-α-D-Man-(1→6)]-β-D-Man-(1→4)-β-D-GlcNAc-(1→4)-α-D-GlcNAc-diphosphodolichol + a dolichyl β-D-mannosyl phosphate => α-D-Man-(1→2)-α-D-Man-(1→2)-α-D-Man-(1→3)-[α-D-Man-(1→2)-α-D-Man-(1→3)-[α-D-Man-(1→2)-α-D-Man-(1→6)]-α-D-Man-(1→6)]-β-D-Man-(1→4)-β-D-GlcNAc-(1→4)-α-D-GlcNAc-diphosphodolichol + a dolichyl phosphate + H+ (EC 2.4.1.261; RXN-5469)
   enzyme: dolichyl-P-Man:Man8GlcNAc2-PP-dolichol alpha-1,2-mannosyltransferase, encoded by Zm00031ab124340, Zm00031ab154490, Zm00031ab239070, Zm00031ab383060
14. a dolichyl phosphate + UDP-α-D-glucose => a dolichyl β-D-glucosyl phosphate + UDP (EC 2.4.1.117; 2.4.1.117-RXN)
   enzyme: dolichyl-phosphate beta-glucosyltransferase, encoded by Zm00031ab065260
15. a dolichyl β-D-glucosyl phosphate [in] => a dolichyl β-D-glucosyl phosphate [out] (RXN-16593)
   no enzyme is linked to this step in the database
16. α-D-Man-(1→2)-α-D-Man-(1→2)-α-D-Man-(1→3)-[α-D-Man-(1→2)-α-D-Man-(1→3)-[α-D-Man-(1→2)-α-D-Man-(1→6)]-α-D-Man-(1→6)]-β-D-Man-(1→4)-β-D-GlcNAc-(1→4)-α-D-GlcNAc-diphosphodolichol + a dolichyl β-D-glucosyl phosphate => α-D-Glc-(1→3)-α-D-Man-(1→2)-α-D-Man-(1→2)-α-D-Man-(1→3)-[α-D-Man-(1→2)-α-D-Man-(1→3)-[α-D-Man-(1→2)-α-D-Man-(1→6)]-α-D-Man-(1→6)]-β-D-Man-(1→4)-β-D-GlcNAc-(1→4)-α-D-GlcNAc-diphosphodolichol + a dolichyl phosphate + H+ (EC 2.4.1.267; RXN-5470)
   enzyme: dolichyl-P-Glc:Man9GlcNAc2-PP-dolichol alpha-1,3-glucosyltransferase, encoded by Zm00031ab016250, Zm00031ab297310
   follows step 13
17. α-D-Glc-(1→3)-α-D-Man-(1→2)-α-D-Man-(1→2)-α-D-Man-(1→3)-[α-D-Man-(1→2)-α-D-Man-(1→3)-[α-D-Man-(1→2)-α-D-Man-(1→6)]-α-D-Man-(1→6)]-β-D-Man-(1→4)-β-D-GlcNAc-(1→4)-α-D-GlcNAc-diphosphodolichol + a dolichyl β-D-glucosyl phosphate => α-D-Glc-(1→3)-α-D-Glc-(1→3)-α-D-Man-(1→2)-α-D-Man-(1→2)-α-D-Man-(1→3)-[α-D-Man-(1→2)-α-D-Man-(1→3)-[α-D-Man-(1→2)-α-D-Man-(1→6)]-α-D-Man-(1→6)]-β-D-Man-(1→4)-β-D-GlcNAc-(1→4)-α-D-GlcNAc-diphosphodolichol + a dolichyl phosphate + H+ (EC 2.4.1.265; RXN-5471)
   enzyme: dolichyl-P-Glc:Glc1Man9GlcNAc2-PP-dolichol alpha-1,3-glucosyltransferase, encoded by Zm00031ab261740
18. α-D-Glc-(1→3)-α-D-Glc-(1→3)-α-D-Man-(1→2)-α-D-Man-(1→2)-α-D-Man-(1→3)-[α-D-Man-(1→2)-α-D-Man-(1→3)-[α-D-Man-(1→2)-α-D-Man-(1→6)]-α-D-Man-(1→6)]-β-D-Man-(1→4)-β-D-GlcNAc-(1→4)-α-D-GlcNAc-diphosphodolichol + a dolichyl β-D-glucosyl phosphate => α-D-Glc-(1→2)-α-D-Glc-(1→3)-α-D-Glc-(1→3)-α-D-Man-(1→2)-α-D-Man-(1→2)-α-D-Man-(1→3)-[α-D-Man-(1→2)-α-D-Man-(1→3)-[α-D-Man-(1→2)-α-D-Man-(1→6)]-α-D-Man-(1→6)]-β-D-Man-(1→4)-β-D-GlcNAc-(1→4)-α-D-GlcNAc-diphosphodolichol + a dolichyl phosphate + H+ (EC 2.4.1.256; RXN-5472)
   enzyme: dolichyl-P-Glc:Glc2Man9GlcNAc2-PP-dolichol alpha-1,2-glucosyltransferase, encoded by Zm00031ab081070
19. α-D-Glc-(1→2)-α-D-Glc-(1→3)-α-D-Glc-(1→3)-α-D-Man-(1→2)-α-D-Man-(1→2)-α-D-Man-(1→3)-[α-D-Man-(1→2)-α-D-Man-(1→3)-[α-D-Man-(1→2)-α-D-Man-(1→6)]-α-D-Man-(1→6)]-β-D-Man-(1→4)-β-D-GlcNAc-(1→4)-α-D-GlcNAc-diphosphodolichol + a [protein]-L-asparagine => a dolichyl diphosphate + Glc3Man9(GlcNAc)2-[protein] [in] + H+ [in] (EC 2.4.99.18; 2.4.1.119-RXN)
   enzyme: dolichyl-diphosphooligosaccharide--protein glycotransferase, encoded by Zm00031ab002540, Zm00031ab013690, Zm00031ab035450, Zm00031ab068840, Zm00031ab079520, Zm00031ab099390, Zm00031ab148920, Zm00031ab158460, Zm00031ab178820, Zm00031ab225410, Zm00031ab289360, Zm00031ab305110, Zm00031ab314270, Zm00031ab314960, Zm00031ab379580, Zm00031ab393870, Zm00031ab417080, Zm00031ab451570, Zm00031ab458170

Genes (47): Zm00031ab114790, Zm00031ab343390, Zm00031ab002870, Zm00031ab275670, Zm00031ab283520, Zm00031ab300700, Zm00031ab006390, Zm00031ab319660, Zm00031ab418120, Zm00031ab075010, Zm00031ab075080, Zm00031ab031410, Zm00031ab061790, Zm00031ab065500, Zm00031ab357110, Zm00031ab126930, Zm00031ab124340, Zm00031ab154490, Zm00031ab239070, Zm00031ab383060, Zm00031ab077780, Zm00031ab239020, Zm00031ab445550, Zm00031ab065260, Zm00031ab016250, Zm00031ab297310, Zm00031ab261740, Zm00031ab081070, Zm00031ab002540, Zm00031ab013690, Zm00031ab035450, Zm00031ab068840, Zm00031ab079520, Zm00031ab099390, Zm00031ab148920, Zm00031ab158460, Zm00031ab178820, Zm00031ab225410, Zm00031ab289360, Zm00031ab305110, Zm00031ab314270, Zm00031ab314960, Zm00031ab379580, Zm00031ab393870, Zm00031ab417080, Zm00031ab451570, Zm00031ab458170

Identifier: MANNOSYL-CHITO-DOLICHOL-BIOSYNTHESIS
Synonyms: mannosyl-chito-dolichol biosynthesis; eukaryotic N-linked glycosylation initial steps; dolichyl-diphosphooligosaccharide biosynthesis and attachment
Pathway class: Oligosaccharide Biosynthesis; Protein Glycosylation
Linked pathways: Glc3Man9(GlcNAc)2-[protein] -> protein N-glycosylation (yeast) processing in the ER; UDP-α-D-glucose -> UDP-α-D-glucose biosynthesis I; GDP-α-D-mannose -> GDP-mannose biosynthesis; a dolichyl phosphate -> dolichol and dolichyl phosphate biosynthesis
Evidence in the reference record: experimental
References: PMID 11278778, 10336995, 9878760, 16100113, 15615718, 8472892, 3896128

Summary (from the reference record of this pathway):
General Information: Eukaryotes synthesize asparagine-linked glycans using the lipid-linked precursor, dolichyl-diphosphooligosaccharide. Animals, plants, most fungi, Dictyostelium discoideum (slime mold), and Euglena gracilis use this tetradecasaccharide (14-sugar) precursor, although other protists glycosylate the precursor differently [PMID 15665075, 6088086]. The pathway for N-glycosylation is highly conserved. There is sequence similarity between some of the eukaryotic glycosyltransferases and bacterial transferases involved in murein and lipopolysaccharide biosynthesis. In addition, an N-linked protein glycosylation pathway similar to eukaryotes is found in the archaea (reviewed in [PMID 9878760]). The biosynthetic pathway for this lipid-linked precursor begins with the phosphorylation of dolichol, followed by stepwise addition of sugar residues to form the product dolichyl-diphosphooligosaccharide. This pathway is of particular interest in humans, because defects in the glycosyltransferases involved lead to congenital disorders of glycosylation. The genetic analysis of this pathway in a model organism, the budding yeast Saccharomyces cerevisiae, has helped to elucidate the molecular basis of these disorders (reviewed in [PMID 11306275]). Note that in plants, little information is known concerning the biosynthesis of dolichols [PMID 15336563]. Dolichyl phosphate is the essential carrier lipid for glycosyl residues. Each of the glycosyl residues is added by a specific glycosyltransferase, although not all have been defined [PMID 10517826]. Reactions in this pathway without defined or putative enzymes are indicated as hypothetical. The substrate specificity of these enzymes results in a highly ordered assembly of glycosyl residues [PMID 10336995]. Very little information regarding this pathway is available for the species Arabidopsis thaliana.
